Tyrosine metabolism - Sander vitreus (walleye)
KEGG pathway svit00350
Organism: Sander vitreus (walleye) (Eukaryotes > Animals > Fishes > other Teleostei)
Projected from a reference pathway through KEGG orthologs, so not all of it need apply to this organism.
Only part of this genome's gene assignments is listed here.
Class: Metabolism > Amino acid metabolism

Tyrosine degradation, tyrosine => homogentisate (module M00044, partly present)
(1) L-Tyrosine => 3-(4-Hydroxyphenyl)pyruvate. L-Tyrosine + 2-Oxoglutarate <=> 3-(4-Hydroxyphenyl)pyruvate + L-Glutamate (R00734, EC 2.6.1.1, 2.6.1.5). Catalysed by tyrosine aminotransferase: tat (144521630); aspartate aminotransferase, mitochondrial: 144517588. Alternatively: L-Tyrosine + H2O + Oxygen <=> 3-(4-Hydroxyphenyl)pyruvate + Ammonia + Hydrogen peroxide (R00729, EC 1.4.3.2). Catalysed by L-amino-acid oxidase: il4i1 (144515765).
(2) 3-(4-Hydroxyphenyl)pyruvate => Homogentisate. Reaction R02521.
(3) Homogentisate => 4-Maleylacetoacetate. Homogentisate + Oxygen <=> 4-Maleylacetoacetate (R02519, EC 1.13.11.5). Catalysed by homogentisate 1,2-dioxygenase: hgd (144537292).
(4) 4-Maleylacetoacetate <=> 4-Fumarylacetoacetate (R03181, EC 5.2.1.2). Catalysed by maleylacetoacetate isomerase: gstz1 (144535769).
(5) 4-Fumarylacetoacetate => Acetoacetate + Fumarate. Acetoacetate + Fumarate <=> 4-Fumarylacetoacetate + H2O (R01364, EC 3.7.1.2). Catalysed by fumarylacetoacetase: fah (144522999).

Catecholamine biosynthesis, tyrosine => dopamine => noradrenaline => adrenaline (module M00042, partly present)
(1) L-Tyrosine => 3,4-Dihydroxy-L-phenylalanine. Tetrahydrobiopterin + L-Tyrosine + Oxygen <=> 3,4-Dihydroxy-L-phenylalanine + Dihydrobiopterin + H2O (R01815, EC 1.14.16.2). Catalysed by tyrosine 3-monooxygenase: th2 (144512006), th (144521572).
(2) 3,4-Dihydroxy-L-phenylalanine => Dopamine. 3,4-Dihydroxy-L-phenylalanine <=> Dopamine + CO2 (R02080, EC 4.1.1.28). Catalysed by aromatic-L-amino-acid/L-tryptophan decarboxylase: ddc (144519912), 144528043.
(3) Dopamine => L-Noradrenaline. Reaction R02535.
(4) L-Noradrenaline => L-Adrenaline. S-Adenosyl-L-methionine + L-Noradrenaline <=> S-Adenosyl-L-homocysteine + L-Adrenaline (R02533, EC 2.1.1.28). Catalysed by phenylethanolamine N-methyltransferase: 144514284.

Further reactions
  3,4-Dihydroxyphenylacetaldehyde => 3,4-Dihydroxyphenylacetate. 3,4-Dihydroxyphenylacetaldehyde + NAD+ + H2O <=> 3,4-Dihydroxyphenylacetate + NADH + H+ (R03300, EC 1.2.1.5). Catalysed by aldehyde dehydrogenase (NAD(P)+): aldh3b4 (144517622).
  3,4-Dihydroxyphenylacetate => Homovanillate. S-Adenosyl-L-methionine + 3,4-Dihydroxyphenylacetate <=> S-Adenosyl-L-homocysteine + Homovanillate (R03304, EC 2.1.1.6). Catalysed by catechol O-methyltransferase: tomt (144512993), comtb (144516474).
  3,4-Dihydroxyphenylacetaldehyde => 3,4-Dihydroxyphenylacetate. 3,4-Dihydroxyphenylacetaldehyde + NADP+ + H2O <=> 3,4-Dihydroxyphenylacetate + NADPH + H+ (R03302, EC 1.2.1.5). Catalysed by aldehyde dehydrogenase (NAD(P)+): aldh3b4.
  L-Dopachrome <=> 5,6-Dihydroxyindole-2-carboxylate (R03673, EC 5.3.3.12). Catalysed by dopachrome tautomerase: dct (144525749).
  5,6-Dihydroxyindole-2-carboxylate => 5,6-Indolequinone-2-carboxylic acid. 2 5,6-Dihydroxyindole-2-carboxylate + Oxygen <=> 2 5,6-Indolequinone-2-carboxylic acid + 2 H2O (R08965, EC 1.14.18.-). Catalysed by tyrosinase-related protein 1: tyrp1b (144529796), 144534222.
  L-Tyrosine => Tyramine. L-Tyrosine <=> Tyramine + CO2 (R00736, EC 4.1.1.28). Catalysed by aromatic-L-amino-acid/L-tryptophan decarboxylase: ddc, 144528043.
  Tyramine => 4-Hydroxyphenylacetaldehyde. Tyramine + H2O + Oxygen <=> 4-Hydroxyphenylacetaldehyde + Ammonia + Hydrogen peroxide (R02382, EC 1.4.3.21, 1.4.3.4). Catalysed by monoamine oxidase: maoa (144525659); primary-amine oxidase: aoc2 (144529544).
  4-Hydroxyphenylacetaldehyde <=> 4-Hydroxyphenylacetate. 4-Hydroxyphenylacetaldehyde + NAD+ + H2O <=> 4-Hydroxyphenylacetate + NADH + H+ (R02695, EC 1.2.1.5). Catalysed by aldehyde dehydrogenase (NAD(P)+): aldh3b4.
  3-Fumarylpyruvate => Pyruvate + Fumarate. 3-Fumarylpyruvate + H2O <=> Fumarate + Pyruvate (R01085, EC 3.7.1.5). Catalysed by acylpyruvate hydrolase: fahd1 (144530221).
  Gentisate aldehyde => 2,5-Dihydroxybenzoate. 2,5-Dihydroxybenzoate + Hydrogen peroxide <=> Gentisate aldehyde + Oxygen + H2O (R02657, EC 1.2.3.1). Catalysed by aldehyde oxidase: aox6 (144512898).
  4-Hydroxyphenylacetaldehyde <=> 4-Hydroxyphenylacetate. 4-Hydroxyphenylacetaldehyde + NADP+ + H2O <=> 4-Hydroxyphenylacetate + NADPH + H+ (R02697, EC 1.2.1.5). Catalysed by aldehyde dehydrogenase (NAD(P)+): aldh3b4.
  3-(4-Hydroxyphenyl)pyruvate <=> 2-Hydroxy-3-(4-hydroxyphenyl)propenoate (R03342, EC 5.3.2.1). Catalysed by phenylpyruvate tautomerase: mif (144524387).
  Dopamine => 3,4-Dihydroxyphenylacetaldehyde. Dopamine + H2O + Oxygen <=> 3,4-Dihydroxyphenylacetaldehyde + Ammonia + Hydrogen peroxide (R04300, EC 1.4.3.21, 1.4.3.4). Catalysed by monoamine oxidase: maoa; primary-amine oxidase: aoc2.
  Dopamine => 3-Methoxytyramine. S-Adenosyl-L-methionine + Dopamine <=> S-Adenosyl-L-homocysteine + 3-Methoxytyramine (R04301, EC 2.1.1.6). Catalysed by catechol O-methyltransferase: tomt, comtb.
  3-Methoxytyramine => 3-Methoxy-4-hydroxyphenylacetaldehyde. 3-Methoxytyramine + H2O + Oxygen <=> 3-Methoxy-4-hydroxyphenylacetaldehyde + Hydrogen peroxide + Ammonia (R04890, EC 1.4.3.4). Catalysed by monoamine oxidase: maoa.
  3-Methoxy-4-hydroxyphenylacetaldehyde => Homovanillate. 3-Methoxy-4-hydroxyphenylacetaldehyde + NAD+ + H2O <=> Homovanillate + NADH + H+ (R04888, EC 1.2.1.5). Catalysed by aldehyde dehydrogenase (NAD(P)+): aldh3b4.
  3-Methoxy-4-hydroxyphenylacetaldehyde => Homovanillate. 3-Methoxy-4-hydroxyphenylacetaldehyde + NADP+ + H2O <=> Homovanillate + NADPH + H+ (R04889, EC 1.2.1.5). Catalysed by aldehyde dehydrogenase (NAD(P)+): aldh3b4.
  L-Noradrenaline => 3,4-Dihydroxymandelaldehyde. L-Noradrenaline + H2O + Oxygen <=> 3,4-Dihydroxymandelaldehyde + Ammonia + Hydrogen peroxide (R02532, EC 1.4.3.4). Catalysed by monoamine oxidase: maoa.
  3,4-Dihydroxymandelaldehyde <=> 3,4-Dihydroxymandelate. 3,4-Dihydroxymandelaldehyde + NAD+ + H2O <=> 3,4-Dihydroxymandelate + NADH + H+ (R04882, EC 1.2.1.5). Catalysed by aldehyde dehydrogenase (NAD(P)+): aldh3b4.
  3,4-Dihydroxymandelate <=> 3-Methoxy-4-hydroxymandelate. S-Adenosyl-L-methionine + 3,4-Dihydroxymandelate <=> S-Adenosyl-L-homocysteine + 3-Methoxy-4-hydroxymandelate (R04887, EC 2.1.1.6). Catalysed by catechol O-methyltransferase: tomt, comtb.
  3,4-Dihydroxymandelaldehyde <=> 3,4-Dihydroxymandelate. 3,4-Dihydroxymandelaldehyde + NADP+ + H2O <=> 3,4-Dihydroxymandelate + NADPH + H+ (R04883, EC 1.2.1.5). Catalysed by aldehyde dehydrogenase (NAD(P)+): aldh3b4.
  L-Noradrenaline => L-Normetanephrine. S-Adenosyl-L-methionine + L-Noradrenaline <=> S-Adenosyl-L-homocysteine + L-Normetanephrine (R02534, EC 2.1.1.6). Catalysed by catechol O-methyltransferase: tomt, comtb.
  L-Normetanephrine => 3-Methoxy-4-hydroxyphenylglycolaldehyde. L-Normetanephrine + H2O + Oxygen <=> 3-Methoxy-4-hydroxyphenylglycolaldehyde + Ammonia + Hydrogen peroxide (R04893, EC 1.4.3.4). Catalysed by monoamine oxidase: maoa.
  3-Methoxy-4-hydroxyphenylglycolaldehyde => 3-Methoxy-4-hydroxymandelate. 3-Methoxy-4-hydroxyphenylglycolaldehyde + NAD+ + H2O <=> 3-Methoxy-4-hydroxymandelate + NADH + H+ (R04891, EC 1.2.1.5). Catalysed by aldehyde dehydrogenase (NAD(P)+): aldh3b4.
  3-Methoxy-4-hydroxyphenylglycolaldehyde => 3-Methoxy-4-hydroxymandelate. 3-Methoxy-4-hydroxyphenylglycolaldehyde + NADP+ + H2O <=> 3-Methoxy-4-hydroxymandelate + NADPH + H+ (R04892, EC 1.2.1.5). Catalysed by aldehyde dehydrogenase (NAD(P)+): aldh3b4.
  L-Adrenaline => 3,4-Dihydroxymandelaldehyde. L-Adrenaline + H2O + Oxygen <=> 3,4-Dihydroxymandelaldehyde + Methylamine + Hydrogen peroxide (R02919, EC 1.4.3.4). Catalysed by monoamine oxidase: maoa.
  L-Adrenaline => L-Metanephrine. S-Adenosyl-L-methionine + L-Adrenaline <=> S-Adenosyl-L-homocysteine + L-Metanephrine (R02920, EC 2.1.1.6). Catalysed by catechol O-methyltransferase: tomt, comtb.
  L-Metanephrine => 3-Methoxy-4-hydroxyphenylglycolaldehyde. L-Metanephrine + H2O + Oxygen <=> 3-Methoxy-4-hydroxyphenylglycolaldehyde + Hydrogen peroxide + Methylamine (R04894, EC 1.4.3.4). Catalysed by monoamine oxidase: maoa.
  3,4-Dihydroxyphenylethyleneglycol <=> 3,4-Dihydroxymandelaldehyde. 3,4-Dihydroxyphenylethyleneglycol + NAD+ <=> 3,4-Dihydroxymandelaldehyde + NADH + H+ (R04880, EC 1.1.1.1). Catalysed by S-(hydroxymethyl)glutathione dehydrogenase / alcohol dehydrogenase: 144524121.
  3,4-Dihydroxyphenylethyleneglycol => 3-Methoxy-4-hydroxyphenylethyleneglycol. S-Adenosyl-L-methionine + 3,4-Dihydroxyphenylethyleneglycol <=> S-Adenosyl-L-homocysteine + 3-Methoxy-4-hydroxyphenylethyleneglycol (R04881, EC 2.1.1.6). Catalysed by catechol O-methyltransferase: tomt, comtb.
